Styrene degradation - Microbacterium lushaniae
KEGG pathway mlz00643
Organism: Microbacterium lushaniae (Prokaryotes > Bacteria > Actinomycetota > Microbacterium)
Derived from the reference map by orthology, which does not show that the pathway is active here.
Class: Metabolism > Xenobiotics biodegradation and metabolism

Reactions:
  Acrylamide => Acrylic acid. Acrylic acid + Ammonia <=> Acrylamide + H2O (R05551, EC 3.5.1.4). Catalysed by amidase: F6J85_00535, F6J85_05385, F6J85_13125.
  3-Vinylcatechol => 2-Hydroxy-6-oxoocta-2,4,7-trienoate. 3-Vinylcatechol + Oxygen <=> 2-Hydroxy-6-oxoocta-2,4,7-trienoate (R05404, EC 1.13.11.2). Catalysed by catechol 2,3-dioxygenase: F6J85_01785, F6J85_10290; catechol 2,3-dioxygenase: F6J85_12260.
  2-Phenylacetamide => Phenylacetic acid. 2-Phenylacetamide + H2O <=> Phenylacetic acid + Ammonia (R02540, EC 3.5.1.4). Catalysed by amidase: F6J85_00535, F6J85_05385, F6J85_13125.
